Organism: Rattus norvegicus (translated from human by orthology)

Regulation collected from pathway and interaction resources:
1. E2f4 regulates transcription of [this gene product] [HTRIdb; PMID 17531812]

Target: Mdga2
Identifier: A0A8I6AD32